Taurine and hypotaurine metabolism in Yersinia aleksiciae
Subsystem of 263819.5 (emmamglass/ProbioticsAndWomensHealth), a genome-scale metabolic model of Yersinia aleksiciae. It holds 6 reactions and 7 genes.
The model file names no subsystems; reactions are grouped by the subsystem or pathway that their identifiers have in BiGG, VMH, KEGG or MetaCyc, so a group may be only a fragment of its pathway.
Gene identifiers with a prefix, such as ymo:HRD69_15790, appear to be sequence matches in KEGG and can belong to other species.

reaction | equation | compartment | EC | gene rule | PMID
3-Sulfino-L-alanine carboxy-lyase | 3-Sulfinoalanine + H+ => Hypotaurine + CO2 | cytosol | 4.1.1.15, 4.1.1.29 | ymo:HRD69_15790 | -
3-Sulfo-L-Alanine Carboxy-Lyase (Taurine-Forming) | L-Cysteate + H+ => Taurine + CO2 | cytosol | 4.1.1.-, 4.1.1.15, 4.1.1.29 | ymo:HRD69_15790 | -
(5-L-Glutamyl)-Peptide:Taurine 5-Glutamyltransferase | (5-L-Glutamyl)-peptide + Taurine <=> 5-Glutamyl-taurine + Peptide | cytosol | 2.3.2.2 | yak:ACZ76_13835 | -
Taurine, 2-oxoglutarate:O2 oxidoreductase (sulfite-forming) | O2 + 2-Oxoglutarate + Taurine => Aminoacetaldehyde + CO2 + Succinate + Sulfite | cytosol | 1.14.11.17 | yak:ACZ76_07865 or eoc:CE10_0333 | -
Acetyl-Coa:Phosphate Acetyltransferase | Phosphate + Acetyl-CoA <=> Acetylphosphate + CoA | cytosol | 2.3.1.8 | rtg:NCTC13098_06494 or yak:ACZ76_15445 | -
Acetate Kinase (Ec:2.7.2.1) | ATP + Acetate <=> ADP + Acetylphosphate | cytosol | 2.7.2.1, 2.7.2.15 | yak:ACZ76_15450 | -